Pathway: Glycolysis / Gluconeogenesis - Legionella lytica
KEGG pathway lly00010
Organism: Legionella lytica (Prokaryotes > Bacteria > other Gammaproteobacteria > Legionella)
The steps and any description are KEGG's general ones. This genome's genes are matched to them by orthology.
Class: Metabolism > Carbohydrate metabolism

[Glycolysis (Embden-Meyerhof pathway), glucose => pyruvate (module M00001, complete in this genome)]
(1) alpha-D-Glucose => alpha-D-Glucose 6-phosphate. ATP + alpha-D-Glucose <=> ADP + alpha-D-Glucose 6-phosphate (R01786, EC 2.7.1.2). Catalysed by glucokinase: glk (J2N86_01960).
(2) alpha-D-Glucose 6-phosphate <=> D-Fructose 6-phosphate (R13199, EC 5.3.1.9). Catalysed by glucose-6-phosphate isomerase: pgi (J2N86_11460).
(3) D-Fructose 6-phosphate => D-Fructose 1,6-bisphosphate. ATP + D-Fructose 6-phosphate <=> ADP + D-Fructose 1,6-bisphosphate (R00756, EC 2.7.1.11). Catalysed by ATP-dependent phosphofructokinase / diphosphate-dependent phosphofructokinase: J2N86_10540.
(4) D-Fructose 1,6-bisphosphate <=> Glycerone phosphate + D-Glyceraldehyde 3-phosphate (R01068, EC 4.1.2.13). Catalysed by fructose-bisphosphate aldolase, class I: J2N86_02415.
(5) Glycerone phosphate <=> D-Glyceraldehyde 3-phosphate. D-Glyceraldehyde 3-phosphate <=> Glycerone phosphate (R01015, EC 5.3.1.1). Catalysed by triosephosphate isomerase (TIM): J2N86_12540.
(6) D-Glyceraldehyde 3-phosphate <=> 3-Phospho-D-glyceroyl phosphate. D-Glyceraldehyde 3-phosphate + Orthophosphate + NAD+ <=> 3-Phospho-D-glyceroyl phosphate + NADH + H+ (R01061, EC 1.2.1.12). Catalysed by glyceraldehyde 3-phosphate dehydrogenase (phosphorylating): gap (J2N86_00965).
(7) 3-Phospho-D-glyceroyl phosphate <=> 3-Phospho-D-glycerate. ATP + 3-Phospho-D-glycerate <=> ADP + 3-Phospho-D-glyceroyl phosphate (R01512, EC 2.7.2.3). Catalysed by phosphoglycerate kinase: J2N86_00960.
(8) 3-Phospho-D-glycerate <=> 2-Phospho-D-glycerate. 2-Phospho-D-glycerate <=> 3-Phospho-D-glycerate (R01518, EC 5.4.2.12). Catalysed by 2,3-bisphosphoglycerate-independent phosphoglycerate mutase: J2N86_02520.
(9) 2-Phospho-D-glycerate <=> Phosphoenolpyruvate. 2-Phospho-D-glycerate <=> Phosphoenolpyruvate + H2O (R00658, EC 4.2.1.11). Catalysed by enolase 1/2/3: eno (J2N86_11865).
(10) Phosphoenolpyruvate => Pyruvate. ATP + Pyruvate <=> ADP + Phosphoenolpyruvate (R00200, EC 2.7.1.40). Catalysed by pyruvate kinase: pyk (J2N86_00955).

[Pyruvate oxidation, pyruvate => acetyl-CoA (module M00307, complete in this genome)]
(1) Pyruvate + Thiamin diphosphate => 2-(alpha-Hydroxyethyl)thiamine diphosphate. Pyruvate + Thiamin diphosphate <=> 2-(alpha-Hydroxyethyl)thiamine diphosphate + CO2 (R00014, EC 1.2.4.1). Catalysed by pyruvate dehydrogenase E1 component: aceE (J2N86_08070).
(2) 2-(alpha-Hydroxyethyl)thiamine diphosphate + Enzyme N6-(lipoyl)lysine <=> [Dihydrolipoyllysine-residue acetyltransferase] S-acetyldihydrolipoyllysine + Thiamin diphosphate (R03270, EC 1.2.4.1). Catalysed by pyruvate dehydrogenase E1 component: aceE.
(3) [Dihydrolipoyllysine-residue acetyltransferase] S-acetyldihydrolipoyllysine <=> Acetyl-CoA + Enzyme N6-(dihydrolipoyl)lysine. Acetyl-CoA + Enzyme N6-(dihydrolipoyl)lysine <=> CoA + [Dihydrolipoyllysine-residue acetyltransferase] S-acetyldihydrolipoyllysine (R02569, EC 2.3.1.12). Catalysed by pyruvate dehydrogenase E2 component (dihydrolipoyllysine-residue acetyltransferase): aceF (J2N86_08075).
  Alternative to steps 1-3: Pyruvate => Acetyl-CoA. Pyruvate + CoA + NAD+ <=> Acetyl-CoA + CO2 + NADH + H+ (R00209, EC 1.2.1.104). Catalysed by pyruvate dehydrogenase E1 component: aceE; dihydrolipoyl dehydrogenase: lpdA (J2N86_08080); pyruvate dehydrogenase E2 component (dihydrolipoyllysine-residue acetyltransferase): aceF.
(4) Enzyme N6-(dihydrolipoyl)lysine <=> Enzyme N6-(lipoyl)lysine. Enzyme N6-(dihydrolipoyl)lysine + NAD+ <=> Enzyme N6-(lipoyl)lysine + NADH + H+ (R07618, EC 1.8.1.4). Catalysed by dihydrolipoyl dehydrogenase: lpdA.

[Further reactions]
  beta-D-Glucose => beta-D-Glucose 6-phosphate. ATP + beta-D-Glucose <=> ADP + beta-D-Glucose 6-phosphate (R01600, EC 2.7.1.2). Catalysed by glucokinase: glk.
  alpha-D-Glucose 6-phosphate <=> beta-D-Glucose 6-phosphate (R02739, EC 5.3.1.9). Catalysed by glucose-6-phosphate isomerase: pgi.
  alpha-D-Glucose 6-phosphate <=> beta-D-Fructose 6-phosphate (R02740, EC 5.3.1.9). Catalysed by glucose-6-phosphate isomerase: pgi.
  D-Fructose 6-phosphate <=> D-Fructose 1,6-bisphosphate. Diphosphate + D-Fructose 6-phosphate <=> Orthophosphate + D-Fructose 1,6-bisphosphate (R00764, EC 2.7.1.90). Catalysed by ATP-dependent phosphofructokinase / diphosphate-dependent phosphofructokinase: J2N86_10540.
  Pyruvate <=> Phosphoenolpyruvate. ATP + Pyruvate + H2O <=> AMP + Phosphoenolpyruvate + Orthophosphate (R00199, EC 2.7.9.2). Catalysed by pyruvate, water dikinase: ppsA (J2N86_11190).
  Acetate => Acetyl-CoA. ATP + Acetate + CoA <=> AMP + Diphosphate + Acetyl-CoA (R00235, EC 6.2.1.1). Catalysed by acetyl-CoA synthetase: acs (J2N86_12840).
  Ethanol <=> Acetaldehyde. Ethanol + NADP+ <=> Acetaldehyde + NADPH + H+ (R00746, EC 1.1.1.2). Catalysed by alcohol dehydrogenase (NADP+): J2N86_04530.
  Ethanol <=> Acetaldehyde. Ethanol + NAD+ <=> Acetaldehyde + NADH + H+ (R00754, EC 1.1.1.1). Catalysed by S-(hydroxymethyl)glutathione dehydrogenase / alcohol dehydrogenase: J2N86_13570; alcohol dehydrogenase, propanol-preferring: J2N86_09000.
  D-Glucose 1-phosphate <=> alpha-D-Glucose 6-phosphate (R00959, EC 5.4.2.2). Catalysed by phosphomannomutase / phosphoglucomutase: J2N86_00260, J2N86_03560, J2N86_12995.

[Modules complete in this genome]
  Glycolysis, core module involving three-carbon compounds (M00002)
  Glycolysis (Embden-Meyerhof pathway), glucose => pyruvate (M00001)
  Pyruvate oxidation, pyruvate => acetyl-CoA (M00307)
